Pathway: Homologous recombination - Psychromicrobium lacuslunae
KEGG pathway ari03440
Organism: Psychromicrobium lacuslunae (Prokaryotes > Bacteria > Actinomycetota > Psychromicrobium)
Genes are placed on KEGG's reference pathway by orthology. The organism may not use every step.
Class: Genetic Information Processing > Replication and repair

Genes:
  UM93_14465: hypothetical protein [K03111]
  UM93_05890: hypothetical protein [K03111]
  UM93_13705: single-stranded DNA-binding protein [K03111]
  UM93_13500: recombinase RecF [K03629]
  UM93_04940: DNA recombination protein RecO [K03584]
  UM93_15555: recombinase RecR [K06187]
  UM93_01825: recombinase RecA [K03553]
  UM93_03680: DNA polymerase I [K02335; EC 2.7.7.7]
  UM93_04535: ATP-dependent DNA helicase RuvA [K03550]
  UM93_04540: ATP-dependent DNA helicase RuvB [K03551; EC 5.6.2.4]
  UM93_04530: crossover junction endodeoxyribonuclease RuvC [K01159; EC 3.1.21.10]
  UM93_06375: ATP-dependent DNA helicase RecG [K03655; EC 5.6.2.4]
  UM93_02925: DNA polymerase III subunit alpha [K02337; EC 2.7.7.7]
  UM93_13510: DNA polymerase III subunit beta [K02338; EC 2.7.7.7]
  UM93_15560: DNA polymerase III subunit gamma/tau [K02343; EC 2.7.7.7]
  UM93_04835: DNA polymerase III subunit delta [K02340; EC 2.7.7.7]
  UM93_15925: DNA polymerase III subunit delta' [K02341; EC 2.7.7.7]
  UM93_06960: exonuclease [K02342; EC 2.7.7.7]
  UM93_08360: DNA polymerase III subunit epsilon [K02342; EC 2.7.7.7]
  UM93_04765: primosomal protein N' [K04066; EC 5.6.2.4]
